One subsystem of AGORA2 Dorea longicatena ERR1022383, a genome-scale metabolic model of Dorea longicatena ERR1022383, version 2.01: 10 reactions and 50 genes.

1. Alanine glyoxylate aminotransferase (irreversible), EC 2.6.1.44
   L-alanine + glyoxylate → Glycine + Pyruvate  (cytosol)
   Genes: (ERR1022383.contigs.RAST.CDS.8416 or ERR1022383.contigs.RAST.CDS.130) and ERR1022383.contigs.RAST.CDS.130
   MetaNetX MNXR574

2. Alanine dehydrogenase (EC 1.4.1.1)
   L-alanine + H2O + NAD+ ⇌ H+ + NADH + Ammonium + Pyruvate  (cytosol)
   Genes: ERR1022383.contigs.RAST.CDS.9911 or ERR1022383.contigs.RAST.CDS.7199 or ERR1022383.contigs.RAST.CDS.1218 or ERR1022383.contigs.RAST.CDS.10807
   MetaNetX MNXR81648

3. Alanine Racemase, EC 5.1.1.1
   L-alanine ⇌ D-alanine  (cytosol)
   Genes: ERR1022383.contigs.RAST.CDS.4225 or ERR1022383.contigs.RAST.CDS.9044 or ERR1022383.contigs.RAST.CDS.16507 or ERR1022383.contigs.RAST.CDS.8427 or ERR1022383.contigs.RAST.CDS.13924 or ERR1022383.contigs.RAST.CDS.14019
   Rhea 20252; KEGG R00401; MetaNetX MNXR95693

4. D-alanine--D-alanine ligase (EC 6.3.2.4)
   2 D-alanine + ATP → ADP + D-Alanyl-D-alanine + H+ + phosphate  (cytosol)
   MetaNetX MNXR614

5. Argininosuccinate Synthase, EC 6.3.4.5
   L-aspartate + ATP + L-citrulline → AMP + N(omega)-(L-Arginino)succinate + H+ + Diphosphate  (cytosol)
   Genes: ERR1022383.contigs.RAST.CDS.11389 or ERR1022383.contigs.RAST.CDS.885 or ERR1022383.contigs.RAST.CDS.16055 or ERR1022383.contigs.RAST.CDS.9221 or ERR1022383.contigs.RAST.CDS.2474
   Rhea 10935; KEGG R01954; MetaNetX MNXR95949

6. Argininosuccinate Lyase, EC 4.3.2.1
   N(omega)-(L-Arginino)succinate ⇌ L-arginine + Fumarate  (cytosol)
   Genes: ERR1022383.contigs.RAST.CDS.8574 or ERR1022383.contigs.RAST.CDS.1751 or ERR1022383.contigs.RAST.CDS.6451 or ERR1022383.contigs.RAST.CDS.8000 or ERR1022383.contigs.RAST.CDS.16063
   Rhea 24023; KEGG R01086; MetaNetX MNXR95948

7. Asparagine Synthase (Glutamine-Hydrolysing), EC 6.3.5.4
   L-aspartate + ATP + L-glutamine + H2O → AMP + L-asparagine + L-glutamate + H+ + Diphosphate  (cytosol)
   Genes: ERR1022383.contigs.RAST.CDS.6437 or ERR1022383.contigs.RAST.CDS.8708 or ERR1022383.contigs.RAST.CDS.13980 or ERR1022383.contigs.RAST.CDS.15241 or ERR1022383.contigs.RAST.CDS.6494
   Rhea 12231; KEGG R00578; MetaNetX MNXR96059

8. Aspartate Transaminase, EC 2.6.1.1
   2-Oxoglutarate + L-aspartate ⇌ L-glutamate + Oxaloacetate  (cytosol)
   Genes: ERR1022383.contigs.RAST.CDS.945 or ERR1022383.contigs.RAST.CDS.10848 or ERR1022383.contigs.RAST.CDS.9995 or ERR1022383.contigs.RAST.CDS.10900 or ERR1022383.contigs.RAST.CDS.12920 or ERR1022383.contigs.RAST.CDS.13893 or ERR1022383.contigs.RAST.CDS.5933 or ERR1022383.contigs.RAST.CDS.15984 or ERR1022383.contigs.RAST.CDS.13811 or ERR1022383.contigs.RAST.CDS.13722 or ERR1022383.contigs.RAST.CDS.8276 or ERR1022383.contigs.RAST.CDS.5587 or ERR1022383.contigs.RAST.CDS.11974 or ERR1022383.contigs.RAST.CDS.2340 or ERR1022383.contigs.RAST.CDS.13590 or ERR1022383.contigs.RAST.CDS.10414 or ERR1022383.contigs.RAST.CDS.2521
   Rhea 21827; KEGG R00355; MetaNetX MNXR96079

9. asparagine synthetase, EC 6.3.1.1
   L-aspartate + ATP + Ammonium → AMP + L-asparagine + H+ + Diphosphate  (cytosol)
   Genes: ERR1022383.contigs.RAST.CDS.12910 or ERR1022383.contigs.RAST.CDS.6253 or ERR1022383.contigs.RAST.CDS.14884 or ERR1022383.contigs.RAST.CDS.13484
   MetaNetX MNXR81756

10. L-aspartase, EC 4.3.1.1
   L-aspartate → Fumarate + Ammonium  (cytosol)
   Genes: ERR1022383.contigs.RAST.CDS.12045 or ERR1022383.contigs.RAST.CDS.1816
   Rhea 16604; KEGG R00490; MetaNetX MNXR96099

Subsystem: Alanine and aspartate metabolism